Pathway: Lipoic acid metabolism - Aspergillus flavus
KEGG pathway afv00785
Organism: Aspergillus flavus (Eukaryotes > Fungi > Ascomycetes > Eurotiomycetes)
Derived from the reference map by orthology, which does not show that the pathway is active here.
Class: Metabolism > Metabolism of cofactors and vitamins

## Pyruvate oxidation, pyruvate => acetyl-CoA (module M00307, complete in this genome)
1. Pyruvate + Thiamin diphosphate => 2-(alpha-Hydroxyethyl)thiamine diphosphate. Pyruvate + Thiamin diphosphate <=> 2-(alpha-Hydroxyethyl)thiamine diphosphate + CO2 (R00014, EC 1.2.4.1). Catalysed by pyruvate dehydrogenase E1 component subunit alpha: AFLA_001398, AFLA_002678; pyruvate dehydrogenase E1 component subunit beta: AFLA_009132.
2. 2-(alpha-Hydroxyethyl)thiamine diphosphate + Enzyme N6-(lipoyl)lysine <=> [Dihydrolipoyllysine-residue acetyltransferase] S-acetyldihydrolipoyllysine + Thiamin diphosphate (R03270, EC 1.2.4.1). Catalysed by pyruvate dehydrogenase E1 component subunit alpha: AFLA_001398, AFLA_002678; pyruvate dehydrogenase E1 component subunit beta: AFLA_009132.
3. [Dihydrolipoyllysine-residue acetyltransferase] S-acetyldihydrolipoyllysine => Acetyl-CoA + Enzyme N6-(dihydrolipoyl)lysine. Acetyl-CoA + Enzyme N6-(dihydrolipoyl)lysine <=> CoA + [Dihydrolipoyllysine-residue acetyltransferase] S-acetyldihydrolipoyllysine (R02569, EC 2.3.1.12). Catalysed by pyruvate dehydrogenase E2 component (dihydrolipoyllysine-residue acetyltransferase): AFLA_003225.
Alternative to steps 1-3: Pyruvate => Acetyl-CoA. Pyruvate + CoA + NAD+ <=> Acetyl-CoA + CO2 + NADH + H+ (R00209, EC 1.2.1.104). Catalysed by pyruvate dehydrogenase E1 component subunit alpha: AFLA_001398, AFLA_002678; pyruvate dehydrogenase E1 component subunit beta: AFLA_009132; dihydrolipoyl dehydrogenase: AFLA_007871; pyruvate dehydrogenase E2 component (dihydrolipoyllysine-residue acetyltransferase): AFLA_003225.
4. Enzyme N6-(dihydrolipoyl)lysine <=> Enzyme N6-(lipoyl)lysine. Enzyme N6-(dihydrolipoyl)lysine + NAD+ <=> Enzyme N6-(lipoyl)lysine + NADH + H+ (R07618, EC 1.8.1.4). Catalysed by dihydrolipoyl dehydrogenase: AFLA_007871.

## Glycine cleavage system (module M00621, complete in this genome)
1. Glycine + Lipoylprotein <=> [Protein]-S8-aminomethyldihydrolipoyllysine + CO2 (R03425, EC 1.4.4.2). Catalysed by glycine cleavage system P protein (glycine dehydrogenase): AFLA_007748.
2. [Protein]-S8-aminomethyldihydrolipoyllysine + Tetrahydrofolate <=> Dihydrolipoylprotein + 5,10-Methylenetetrahydrofolate + Ammonia (R04125, EC 2.1.2.10). Catalysed by glycine cleavage system T protein (aminomethyltransferase): AFLA_008822.
3. Dihydrolipoylprotein <=> Lipoylprotein. Dihydrolipoylprotein + NAD+ <=> Lipoylprotein + NADH + H+ (R03815, EC 1.8.1.4). Catalysed by dihydrolipoyl dehydrogenase: AFLA_007871.
4. From the substrate of step 2: Glycine + Tetrahydrofolate => Ammonia + 5,10-Methylenetetrahydrofolate. Glycine + Tetrahydrofolate + NAD+ <=> 5,10-Methylenetetrahydrofolate + Ammonia + CO2 + NADH + H+ (R01221, EC 1.4.1.27). Catalysed by glycine cleavage system P protein (glycine dehydrogenase): AFLA_007748; dihydrolipoyl dehydrogenase: AFLA_007871; glycine cleavage system T protein (aminomethyltransferase): AFLA_008822; glycine cleavage system H protein: AFLA_008681.

## Lipoic acid biosynthesis, eukaryotes, octanoyl-ACP => dihydrolipoyl-H (module M00882, complete in this genome)
1. Octanoyl-[acp] => [Glycine cleavage system H]-N6-octanoyl-L-lysine. Octanoyl-[acp] + Glycine cleavage system H <=> [Glycine cleavage system H]-N6-octanoyl-L-lysine + Acyl-carrier protein (R12428, EC 2.3.1.181). Catalysed by lipoyl(octanoyl) transferase 2: AFLA_010333.
2. [Glycine cleavage system H]-N6-octanoyl-L-lysine => Dihydrolipoylprotein. [Glycine cleavage system H]-N6-octanoyl-L-lysine + [Fe-S] cluster scaffold protein carrying a [4Fe-4S]2+ cluster + 2 S-Adenosyl-L-methionine + 2 Reduced [2Fe-2S] ferredoxin + 8 H+ <=> Dihydrolipoylprotein + [Fe-S] cluster scaffold protein + 2 Hydrogen sulfide + 4 Fe2+ + 2 L-Methionine + 2 5'-Deoxyadenosine + 2 Oxidized [2Fe-2S] ferredoxin (R12424, EC 2.8.1.8). Catalysed by lipoyl synthase: AFLA_010318.

## Further reactions
[Lipoyl-carrier protein E2]-N6-octanoyl-L-lysine => Enzyme N6-(dihydrolipoyl)lysine. [Lipoyl-carrier protein E2]-N6-octanoyl-L-lysine + [Fe-S] cluster scaffold protein carrying a [4Fe-4S]2+ cluster + 2 S-Adenosyl-L-methionine + 2 Reduced [2Fe-2S] ferredoxin + 8 H+ <=> Enzyme N6-(dihydrolipoyl)lysine + [Fe-S] cluster scaffold protein + 2 Hydrogen sulfide + 4 Fe2+ + 2 L-Methionine + 2 5'-Deoxyadenosine + 2 Oxidized [2Fe-2S] ferredoxin (R12423, EC 2.8.1.8). Catalysed by lipoyl synthase: AFLA_010318.
Links Enzyme N6-(dihydrolipoyl)lysine + 2-Methylpropanoyl-CoA and [Dihydrolipoyllysine-residue (2-methylpropanoyl)transferase] S-(2-methylpropanoyl)dihydrolipoyllysine. 2-Methylpropanoyl-CoA + Enzyme N6-(dihydrolipoyl)lysine <=> CoA + [Dihydrolipoyllysine-residue (2-methylpropanoyl)transferase] S-(2-methylpropanoyl)dihydrolipoyllysine (R02662, EC 2.3.1.168). Catalysed by 2-oxoisovalerate dehydrogenase E2 component (dihydrolipoyl transacylase): AFLA_000660.
Links Enzyme N6-(dihydrolipoyl)lysine + (S)-2-Methylbutanoyl-CoA and [Dihydrolipoyllysine-residue (2-methylpropanoyl)transferase] S-(2-methylbutanoyl)dihydrolipoyllysine. (S)-2-Methylbutanoyl-CoA + Enzyme N6-(dihydrolipoyl)lysine <=> CoA + [Dihydrolipoyllysine-residue (2-methylpropanoyl)transferase] S-(2-methylbutanoyl)dihydrolipoyllysine (R03174, EC 2.3.1.168). Catalysed by 2-oxoisovalerate dehydrogenase E2 component (dihydrolipoyl transacylase): AFLA_000660.
Links Enzyme N6-(dihydrolipoyl)lysine + 3-Methylbutanoyl-CoA and [Dihydrolipoyllysine-residue (2-methylpropanoyl)transferase] S-(3-methylbutanoyl)dihydrolipoyllysine. 3-Methylbutanoyl-CoA + Enzyme N6-(dihydrolipoyl)lysine <=> CoA + [Dihydrolipoyllysine-residue (2-methylpropanoyl)transferase] S-(3-methylbutanoyl)dihydrolipoyllysine (R04097, EC 2.3.1.168). Catalysed by 2-oxoisovalerate dehydrogenase E2 component (dihydrolipoyl transacylase): AFLA_000660.
2-Oxoglutarate + Thiamin diphosphate => 3-Carboxy-1-hydroxypropyl-ThPP. 2-Oxoglutarate + Thiamin diphosphate <=> 3-Carboxy-1-hydroxypropyl-ThPP + CO2 (R00621, EC 1.2.4.2). Catalysed by 2-oxoglutarate dehydrogenase E1 component: AFLA_000618.
3-Carboxy-1-hydroxypropyl-ThPP + Enzyme N6-(lipoyl)lysine <=> [Dihydrolipoyllysine-residue succinyltransferase] S-succinyldihydrolipoyllysine + Thiamin diphosphate (R03316, EC 1.2.4.2). Catalysed by 2-oxoglutarate dehydrogenase E1 component: AFLA_000618.
Links Thiamin diphosphate + 3-Methyl-2-oxobutanoic acid and 2-Methyl-1-hydroxypropyl-ThPP. 3-Methyl-2-oxobutanoic acid + Thiamin diphosphate <=> 2-Methyl-1-hydroxypropyl-ThPP + CO2 (R07599, EC 1.2.4.4). Catalysed by 2-oxoisovalerate dehydrogenase E1 component subunit alpha: AFLA_012679; 2-oxoisovalerate dehydrogenase E1 component subunit beta: AFLA_006698.
Links 2-Methyl-1-hydroxypropyl-ThPP + Enzyme N6-(lipoyl)lysine and Thiamin diphosphate + [Dihydrolipoyllysine-residue (2-methylpropanoyl)transferase] S-(2-methylpropanoyl)dihydrolipoyllysine. 2-Methyl-1-hydroxypropyl-ThPP + Enzyme N6-(lipoyl)lysine <=> [Dihydrolipoyllysine-residue (2-methylpropanoyl)transferase] S-(2-methylpropanoyl)dihydrolipoyllysine + Thiamin diphosphate (R07600, EC 1.2.4.4). Catalysed by 2-oxoisovalerate dehydrogenase E1 component subunit alpha: AFLA_012679; 2-oxoisovalerate dehydrogenase E1 component subunit beta: AFLA_006698.
Links Thiamin diphosphate + 4-Methyl-2-oxopentanoate and 3-Methyl-1-hydroxybutyl-ThPP. 4-Methyl-2-oxopentanoate + Thiamin diphosphate <=> 3-Methyl-1-hydroxybutyl-ThPP + CO2 (R07601, EC 1.2.4.4). Catalysed by 2-oxoisovalerate dehydrogenase E1 component subunit alpha: AFLA_012679; 2-oxoisovalerate dehydrogenase E1 component subunit beta: AFLA_006698.
Links 3-Methyl-1-hydroxybutyl-ThPP + Enzyme N6-(lipoyl)lysine and Thiamin diphosphate + [Dihydrolipoyllysine-residue (2-methylpropanoyl)transferase] S-(3-methylbutanoyl)dihydrolipoyllysine. 3-Methyl-1-hydroxybutyl-ThPP + Enzyme N6-(lipoyl)lysine <=> [Dihydrolipoyllysine-residue (2-methylpropanoyl)transferase] S-(3-methylbutanoyl)dihydrolipoyllysine + Thiamin diphosphate (R07602, EC 1.2.4.4). Catalysed by 2-oxoisovalerate dehydrogenase E1 component subunit alpha: AFLA_012679; 2-oxoisovalerate dehydrogenase E1 component subunit beta: AFLA_006698.
Links Thiamin diphosphate + (S)-3-Methyl-2-oxopentanoic acid and 2-Methyl-1-hydroxybutyl-ThPP. (S)-3-Methyl-2-oxopentanoic acid + Thiamin diphosphate <=> 2-Methyl-1-hydroxybutyl-ThPP + CO2 (R07603, EC 1.2.4.4). Catalysed by 2-oxoisovalerate dehydrogenase E1 component subunit alpha: AFLA_012679; 2-oxoisovalerate dehydrogenase E1 component subunit beta: AFLA_006698.
Links 2-Methyl-1-hydroxybutyl-ThPP + Enzyme N6-(lipoyl)lysine and Thiamin diphosphate + [Dihydrolipoyllysine-residue (2-methylpropanoyl)transferase] S-(2-methylbutanoyl)dihydrolipoyllysine. 2-Methyl-1-hydroxybutyl-ThPP + Enzyme N6-(lipoyl)lysine <=> [Dihydrolipoyllysine-residue (2-methylpropanoyl)transferase] S-(2-methylbutanoyl)dihydrolipoyllysine + Thiamin diphosphate (R07604, EC 1.2.4.4). Catalysed by 2-oxoisovalerate dehydrogenase E1 component subunit alpha: AFLA_012679; 2-oxoisovalerate dehydrogenase E1 component subunit beta: AFLA_006698.
[Dihydrolipoyllysine-residue succinyltransferase] S-glutaryldihydrolipoyllysine => Enzyme N6-(dihydrolipoyl)lysine + Glutaryl-CoA. Glutaryl-CoA + Enzyme N6-(dihydrolipoyl)lysine <=> CoA + [Dihydrolipoyllysine-residue succinyltransferase] S-glutaryldihydrolipoyllysine (R02571, EC 2.3.1.61). Catalysed by 2-oxoglutarate dehydrogenase E2 component (dihydrolipoamide succinyltransferase): AFLA_003999, AFLA_010642.
[Dihydrolipoyllysine-residue succinyltransferase] S-succinyldihydrolipoyllysine => Succinyl-CoA + Enzyme N6-(dihydrolipoyl)lysine. Succinyl-CoA + Enzyme N6-(dihydrolipoyl)lysine <=> CoA + [Dihydrolipoyllysine-residue succinyltransferase] S-succinyldihydrolipoyllysine (R02570, EC 2.3.1.61). Catalysed by 2-oxoglutarate dehydrogenase E2 component (dihydrolipoamide succinyltransferase): AFLA_003999, AFLA_010642.
(R)-Lipoate => Lipoyl-AMP. ATP + (R)-Lipoate <=> Diphosphate + Lipoyl-AMP (R07770, EC 6.3.1.20). Catalysed by lipoate---protein ligase: AFLA_001613.
Octanoic acid => [Lipoyl-carrier protein E2]-N6-octanoyl-L-lysine. ATP + Octanoic acid + Lipoyl-carrier protein E2 <=> [Lipoyl-carrier protein E2]-N6-octanoyl-L-lysine + AMP + Diphosphate (R12429, EC 6.3.1.20). Catalysed by lipoate---protein ligase: AFLA_001613.
(R)-Lipoate => Lipoylprotein. ATP + (R)-Lipoate + Glycine cleavage system H <=> Lipoylprotein + AMP + Diphosphate (R12433, EC 6.3.1.20). Catalysed by lipoate---protein ligase: AFLA_001613.
Dihydrolipoate => Dihydrolipoyl-AMP. ATP + Dihydrolipoate <=> Dihydrolipoyl-AMP + Diphosphate (R12434). Catalysed by lipoate---protein ligase: AFLA_001613.
(R)-Lipoate => Enzyme N6-(lipoyl)lysine. ATP + (R)-Lipoate + Lipoyl-carrier protein E2 <=> Enzyme N6-(lipoyl)lysine + AMP + Diphosphate (R12449, EC 6.3.1.20). Catalysed by lipoate---protein ligase: AFLA_001613.

## Modules complete in this genome
Glycine cleavage system (M00621)
Pyruvate oxidation, pyruvate => acetyl-CoA (M00307)
Lipoic acid biosynthesis, eukaryotes, octanoyl-ACP => dihydrolipoyl-H (M00882)
